Organism: Miscanthus sinensis
Source: MapMan bin assignment (PLAZA 5.0)

Genes assigned to this bin (27):
Misin03G155400 Misin14G058000 Misin05G345100 Misin03G035400 Misin18G026500 Misin01G404700 MisinT219300 Misin15G101000 Misin18G065400 Misin01G405000 Misin07G121500 Misin13G109400 MisinT566600 Misin04G393800 Misin14G083200 Misin04G174100 Misin05G225000 Misin02G192100 Misin09G070400 Misin02G346900 Misin15G056800 Misin15G057200 Misin19G025000 Misin01G204900 Misin07G121300
Misin01G352700 Misin14G071200

MapMan bin: Enzyme classification > EC_4 lyases > EC_4.2 carbon-oxygen lyase
Identifier: 50.4.2
Parent bin: Enzyme classification > EC_4 lyases
